AGORA2 Klebsiella michiganensis FDAARGOS 66: Galactose metabolism
Organism: Klebsiella michiganensis FDAARGOS 66
11 reactions and 21 genes.
Reactions are grouped by the subsystem they have in other AGORA2 strains.

- D-Galactonate -> 2-Dehydro-3-deoxy-D-galactonate + H2O in the cytoplasm. galactonate dehydratase (EC 4.2.1.6), encoded by Klebsiella_michiganensis_FDAARGOS_66__.RAST.CDS.1895.
- 2-Dehydro-3-deoxy-D-galactonate + ATP -> 2-Dehydro-3-deoxy-D-galactonate 6-phosphate + ADP + H+ in the cytoplasm. 2-dehydro-3-deoxygalactonokinase (EC 2.7.1.58), encoded by Klebsiella_michiganensis_FDAARGOS_66__.RAST.CDS.1897 or Klebsiella_michiganensis_FDAARGOS_66__.RAST.CDS.2674.
- 2-Dehydro-3-deoxy-D-galactonate 6-phosphate <-> Glyceraldehyde 3-phosphate + Pyruvate in the cytoplasm. 2-dehydro-3-deoxy-6-phosphogalactonate aldolase (EC 4.1.2.21), encoded by Klebsiella_michiganensis_FDAARGOS_66__.RAST.CDS.1896 or Klebsiella_michiganensis_FDAARGOS_66__.RAST.CDS.2675.
- D-Tagatose 1,6-biphosphate <-> Dihydroxyacetone phosphate + Glyceraldehyde 3-phosphate in the cytoplasm. Tagatose-bisphosphate aldolase (EC 4.1.2.40), encoded by Klebsiella_michiganensis_FDAARGOS_66__.RAST.CDS.1808 or Klebsiella_michiganensis_FDAARGOS_66__.RAST.CDS.1988 or Klebsiella_michiganensis_FDAARGOS_66__.RAST.CDS.1809 or Klebsiella_michiganensis_FDAARGOS_66__.RAST.CDS.1807.
- Galactitol 1-phosphate + NAD+ <-> H+ + NADH + D-Tagatose 6-phosphate in the cytoplasm. Galactitol-1-phosphate dehydrogenase (EC 1.1.1.251), encoded by Klebsiella_michiganensis_FDAARGOS_66__.RAST.CDS.1279.
- H2O + Lactose -> D-Galactose + D-glucose in the cytoplasm. b-galactosidase (EC 3.2.1.23), encoded by Klebsiella_michiganensis_FDAARGOS_66__.RAST.CDS.2424 or Klebsiella_michiganensis_FDAARGOS_66__.RAST.CDS.3261 or Klebsiella_michiganensis_FDAARGOS_66__.RAST.CDS.5892 or Klebsiella_michiganensis_FDAARGOS_66__.RAST.CDS.5117 or Klebsiella_michiganensis_FDAARGOS_66__.RAST.CDS.150 or Klebsiella_michiganensis_FDAARGOS_66__.RAST.CDS.115.
- ATP + D-Galactose -> ADP + D-galactopyranose 1-phosphate + H+ in the cytoplasm. Galactokinase (EC 2.7.1.6), encoded by Klebsiella_michiganensis_FDAARGOS_66__.RAST.CDS.3750.
- D-galactopyranose 1-phosphate + H+ + UTP <-> Diphosphate + UDP-D-galactose(2-) in the cytoplasm. Galactose-1-Phosphate Uridylyltransferase (EC 2.7.7.10, 2.7.7.64), encoded by Klebsiella_michiganensis_FDAARGOS_66__.RAST.CDS.3751.
- UDPglucose <-> UDP-D-galactose(2-) in the cytoplasm. UDPglucose 4-Epimerase (EC 5.1.3.2), encoded by Klebsiella_michiganensis_FDAARGOS_66__.RAST.CDS.3752.
- D-galactopyranose 1-phosphate + UDPglucose <-> D-Glucose 1-phosphate + UDP-D-galactose(2-) in the cytoplasm. UDPglucose-Hexose-1-Phosphate Uridylyltransferase (EC 2.7.7.12), no gene assigned.
- D-Glucose 1-phosphate + H+ + UTP <-> Diphosphate + UDPglucose in the cytoplasm. UTP-Glucose-1-Phosphate Uridylyltransferase (EC 2.7.7.9), encoded by Klebsiella_michiganensis_FDAARGOS_66__.RAST.CDS.5516 or Klebsiella_michiganensis_FDAARGOS_66__.RAST.CDS.5904.

Genes: Klebsiella_michiganensis_FDAARGOS_66__.RAST.CDS.1897, Klebsiella_michiganensis_FDAARGOS_66__.RAST.CDS.2674, Klebsiella_michiganensis_FDAARGOS_66__.RAST.CDS.1896, Klebsiella_michiganensis_FDAARGOS_66__.RAST.CDS.2675, Klebsiella_michiganensis_FDAARGOS_66__.RAST.CDS.1895, Klebsiella_michiganensis_FDAARGOS_66__.RAST.CDS.3750, Klebsiella_michiganensis_FDAARGOS_66__.RAST.CDS.3751, Klebsiella_michiganensis_FDAARGOS_66__.RAST.CDS.5516, Klebsiella_michiganensis_FDAARGOS_66__.RAST.CDS.5904, Klebsiella_michiganensis_FDAARGOS_66__.RAST.CDS.1279, Klebsiella_michiganensis_FDAARGOS_66__.RAST.CDS.2424, Klebsiella_michiganensis_FDAARGOS_66__.RAST.CDS.3261, Klebsiella_michiganensis_FDAARGOS_66__.RAST.CDS.5892, Klebsiella_michiganensis_FDAARGOS_66__.RAST.CDS.5117, Klebsiella_michiganensis_FDAARGOS_66__.RAST.CDS.150, Klebsiella_michiganensis_FDAARGOS_66__.RAST.CDS.115, Klebsiella_michiganensis_FDAARGOS_66__.RAST.CDS.1808, Klebsiella_michiganensis_FDAARGOS_66__.RAST.CDS.1988, Klebsiella_michiganensis_FDAARGOS_66__.RAST.CDS.1809, Klebsiella_michiganensis_FDAARGOS_66__.RAST.CDS.1807, Klebsiella_michiganensis_FDAARGOS_66__.RAST.CDS.3752